N(7)-methylguanine-tRNA biosynthesis in Brachybacterium ginsengisoli

Class: tRNA modification. Proteins placed by automatic annotation (unreviewed entries).

Member: tRNA (guanine(46)-N(7))-methyltransferase (EC 2.1.1.33). Genes: trmB (CFK41_12250, A0A291GZ80)
  guanosine(46) in tRNA + S-adenosyl-L-methionine = N(7)-methylguanosine(46) in tRNA + S-adenosyl-L-homocysteine [RHEA:42708]
